Cell division > cell cycle organisation > chromatin condensation > condensin I/II complex > condensin-I-specific components
Physcomitrium patens, MapMan bin assignment (MapMan store resource 542)

Identifier: 13.2.2.1.3
Parent bin: Cell division > cell cycle organisation > chromatin condensation > condensin I/II complex
Child terms with annotated genes: Cell division > cell cycle organisation > chromatin condensation > condensin I/II complex > condensin-I-specific components > component CAP-D2A (2); Cell division > cell cycle organisation > chromatin condensation > condensin I/II complex > condensin-I-specific components > component CAP-G (1); Cell division > cell cycle organisation > chromatin condensation > condensin I/II complex > condensin-I-specific components > regulatory Kleisin component CAP-H (2)

Cell division > cell cycle organisation > chromatin condensation > condensin I/II complex > condensin-I-specific components > component CAP-D2A (2):
- pp3c3_32300v3.1
- pp3c12_12160v3.1

Cell division > cell cycle organisation > chromatin condensation > condensin I/II complex > condensin-I-specific components > component CAP-G (1):
- pp3c22_14670v3.1

Cell division > cell cycle organisation > chromatin condensation > condensin I/II complex > condensin-I-specific components > regulatory Kleisin component CAP-H (2):
pp3c11_22430v3.1 pp3c7_4280v3.1
